Response to iron deficiency

Organism: Triticum aestivum
Source: Plant Reactome R-TAE-9025714

Inferred computationally, by protein orthology, from the curated rice pathway; names of forms and residue numbers follow that pathway's proteins.

Parent pathway: Inorganic nutrients metabolism
Contains the pathways:
- Mugineic acid biosynthesis (followed by: Iron uptake and transport in root vascular system)
- Iron uptake and transport in root vascular system

Genes (sub-pathways included) (55): DMAS1-A, LOC100146080, LOC123040191, LOC123041130, LOC123046187, LOC123048357, LOC123049117, LOC123054063, LOC123082456, LOC123083078, LOC123089423, LOC123094220, LOC123094885, LOC123096563, LOC123097678, LOC123099216, LOC123099357, LOC123100488, LOC123103100, LOC123106176, LOC123106177, LOC123108313, LOC123130292, LOC123130501, LOC123130517, LOC123131325, LOC123133995, LOC123135012, LOC123141357, LOC123141358, LOC123144159, LOC123144965, LOC123146117, LOC123151258, LOC123158021, LOC123163645, LOC123167175, LOC123184397, LOC123185133, LOC123189961, TraesCS2A02G095700, TraesCS2B02G111100, TraesCS2D02G094200, TraesCS4A02G187500, TraesCS4A02G294200, TraesCS4B02G131400, TraesCS4D02G232200, TraesCS5B02G137400, TraesCS5D02G153600, TraesCS6A02G163200, TraesCS6A02G240800, TraesCS6B02G186100, TraesCS6B02G283900, TraesCSU02G154700, TraesCSU02G163900